Organism: Manihot esculenta
Source: MapMan bin assignment (MapMan store resource 540)

Sulfhydryl oxidase (1):
LOC110624471

Carrier (1):
LOC110613233

MapMan bin: Protein modification > cysteine disulfide formation > mitochondrion
Identifier: 18.12.3
Parent bin: Protein modification > cysteine disulfide formation
Child terms with annotated genes: Protein modification > cysteine disulfide formation > mitochondrion > sulfhydryl oxidase (ERV1) (1); Protein modification > cysteine disulfide formation > mitochondrion > disulfide carrier protein (MIA40) (1)
